One subsystem of EMBL GEMs Geoalkalibacter ferrihydriticus DSM 17813, a genome-scale metabolic model of Geoalkalibacter ferrihydriticus DSM 17813: 11 reactions and 39 genes.
The model file names no subsystems; reactions are grouped by the subsystem or pathway that their identifiers have in BiGG, VMH, KEGG or MetaCyc, so a group may be only a fragment of its pathway.

1. Formate dehydrogenase (quinone-8) (periplasm)
   2 H+ [cytosol] + Ubiquinone-8 [cytosol] + Formate [periplasm] -> Ubiquinol-8 [cytosol] + CO2 [periplasm] + H+ [periplasm]
   Genes: WP_040096939.1 and WP_040096941.1

2. Formate Dehydrogenase (menaquinone-8) (periplasm)
   2 H+ [cytosol] + Menaquinone 8 [cytosol] + Formate [periplasm] -> Menaquinol 8 [cytosol] + CO2 [periplasm] + H+ [periplasm]
   Genes: WP_040096939.1 and WP_040096941.1

3. Glucose dehydrogenase (ubiquinone-8 as acceptor) (periplasm)
   Ubiquinone-8 [cytosol] + D-Glucose [periplasm] + H2O [periplasm] -> Ubiquinol-8 [cytosol] + D-Gluconate [periplasm] + H+ [periplasm]
   Genes: WP_082047941.1

4. NADH dehydrogenase (menaquinone-8 & 0 protons)
   H+ + Menaquinone 8 + NADH -> Menaquinol 8 + NAD+  (cytosol)
   Genes: WP_040094966.1 or WP_040099049.1

5. NADH dehydrogenase (menaquinone-8 & 3 protons) (periplasm), EC 1.6.5.3
   4 H+ [cytosol] + Menaquinone 8 [cytosol] + NADH [cytosol] -> Menaquinol 8 [cytosol] + NAD+ [cytosol] + 3 H+ [periplasm]
   Genes: (WP_040100090.1 and WP_040100091.1 and WP_040100092.1 and WP_040100093.1 and WP_040100094.1 and WP_040100095.1 and WP_040100096.1 and WP_040100097.1 and WP_052446390.1 and WP_052446391.1 and WP_082048071.1 and WP_082048072.1) or (WP_040095809.1 and WP_040095812.1 and WP_040095814.1 and WP_040095816.1 and WP_040095818.1 and WP_040095820.1 and WP_040095827.1 and WP_040095829.1 and WP_040095832.1 and WP_040095834.1 and WP_040095836.1 and WP_040095839.1 and WP_040095842.1 and WP_052445890.1)

6. NADH dehydrogenase (ubiquinone-8 )
   H+ + NADH + Ubiquinone-8 -> NAD+ + Ubiquinol-8  (cytosol)
   Genes: WP_040094966.1

7. NADPH Quinone Reductase (Menaquinone-8)
   H+ + Menaquinone 8 + NADPH -> Menaquinol 8 + NADP+  (cytosol)
   Genes: WP_040099049.1 or (WP_040095635.1 and WP_040095637.1)

8. Nitrite Reductase (NADH), EC 1.7.1.4
   5 H+ + 3 NADH + Nitrite -> 2 H2O + 3 NAD+ + Ammonium  (cytosol)
   Genes: WP_040099693.1

9. QRr
   H+ + NADPH + Ubiquinone -> NADP+ + Ubiquinol  (cytosol)
   Genes: WP_040099697.1

10. Thioredoxin reductase (NADPH), EC 1.8.1.9
   H+ + NADPH + Oxidized thioredoxin -> NADP+ + Reduced thioredoxin  (cytosol)
   Genes: WP_040096121.1 or WP_040100329.1 or WP_074669614.1 or (WP_040100329.1 and WP_040100771.1)

11. Thiosulfate Dehydrogenase Demethylmenaquinol 8  periplasm
   2-Demethylmenaquinol 8 [cytosol] + 2 H+ [periplasm] + Thiosulfate [periplasm] -> 2-Demethylmenaquinone 8 [cytosol] + 2 H+ [cytosol] + Hydrogen sulfide [periplasm] + Sulfite [periplasm]

Subsystem: Oxidative Phosphorylation